Organism: Trifolium pratense
Source: MapMan bin assignment (PLAZA 5.0)

FtsZ prokaryotic-tubulin filaments (5):
TPR.G30647, TPR.G18336, TPR.G32223, TPR.G9906, TPR.G19551

FtsZ ring placement (6):
TPR.G19890, TPR.G2437, TPR.G30749, TPR.G33515, TPR.G38133, TPR.G40295

Dynamin-like protein (1):
TPR.G31481

ARC5-recruitment factor (2):
TPR.G28096, TPR.G33305

Regulatory protein (1):
TPR.G28159

Partitioning factor (2):
TPR.G23545, TPR.G38809

Thylakoid integrity regulatory factor (1):
TPR.G9125

Peptidoglycan system (3):
TPR.G12960, TPR.G18656, TPR.G28613

MapMan bin: Cell cycle organisation > organelle division > plastid division
Identifier: 13.6.1
Parent bin: Cell cycle organisation > organelle division
Child terms with annotated genes: Cell cycle organisation > organelle division > plastid division > FtsZ prokaryotic-tubulin filaments (5); Cell cycle organisation > organelle division > plastid division > FtsZ ring placement (6); Cell cycle organisation > organelle division > plastid division > dynamin-like protein (ARC5) (1); Cell cycle organisation > organelle division > plastid division > ARC5-recruitment factor (PDV) (2); Cell cycle organisation > organelle division > plastid division > regulatory protein (GC1/SulA) (1); Cell cycle organisation > organelle division > plastid division > plastid-nucleoid partitioning factor (YLMG1) (2); Cell cycle organisation > organelle division > plastid division > thylakoid integrity regulatory factor (FZL) (1); Cell cycle organisation > organelle division > plastid division > peptidoglycan system (3)
